Organism: Prauserella isguenensis. Proteins placed by automatic annotation (unreviewed entries).

Sub-pathway: L-homoserine from L-aspartate
Step 1 of 3: aspartate kinase (EC 2.7.2.4). Genes: FHS23_001100 (A0A839RY23)
  L-aspartate + ATP = 4-phospho-L-aspartate + ADP [RHEA:23776]
Step 2 of 3: aspartate-semialdehyde dehydrogenase (EC 1.2.1.11). Genes: asd (FHS23_001101, A0A839RXE1)
  L-aspartate 4-semialdehyde + phosphate + NADP(+) = 4-phospho-L-aspartate + NADPH + H(+) [RHEA:24284]
Step 3 of 3: homoserine dehydrogenase (EC 1.1.1.3). Genes: FHS23_003463 (A0A839S6S0)
  L-homoserine + NAD(+) = L-aspartate 4-semialdehyde + NADH + H(+) [RHEA:15757]
  L-homoserine + NADP(+) = L-aspartate 4-semialdehyde + NADPH + H(+) [RHEA:15761]

Sub-pathway: L-methionine from L-homocysteine (MetH route)
Step 1 of 1: methionine synthase (EC 2.1.1.13). Genes: FHS23_001076 (A0A839RWF8)
  (6S)-5-methyl-5,6,7,8-tetrahydrofolate + L-homocysteine = (6S)-5,6,7,8-tetrahydrofolate + L-methionine [RHEA:11172]

Not placed at a step:
Other members. Genes: FHS23_001893 (A0A839S1E7)

Pathway: L-methionine biosynthesis via de novo pathway (amino-acid biosynthesis) in Prauserella isguenensis.
